One subsystem of EMBL GEMs Kitasatospora purpeofusca NRRL B 1817, a genome-scale metabolic model of Kitasatospora purpeofusca NRRL B 1817: 115 reactions and 79 genes.
The model file names no subsystems; reactions are grouped by the subsystem or pathway that their identifiers have in BiGG, VMH, KEGG or MetaCyc, so a group may be only a fragment of its pathway.

- 2',3'-Cyclic UMP + H2O -> 3'-UMP + H+ in the periplasm. 2',3'-cyclic-nucleotide phosphodiesterase (UMP) (periplasm) (EC 3.1.4.16), encoded by WP_030391379.1.
- 3'-UMP + H2O -> Phosphate + Uridine in the periplasm. 3'-nucleotidase (UMP) (periplasm) (EC 3.1.3.6), encoded by WP_030391379.1.
- 2',3'-Cyclic CMP + H2O -> 3'-cmp + H+ in the periplasm. 2',3'-cyclic-nucleotide phosphodiesterase (CMP) (periplasm) (EC 3.1.4.16), encoded by WP_030391379.1.
- 3'-cmp + H2O -> Cytidine + Phosphate in the periplasm. 3'-nucleotidase (CMP) (periplasm) (EC 3.1.3.6), encoded by WP_030391379.1.
- 2',3'-Cyclic AMP + H2O -> 3'-AMP + H+ in the periplasm. 2',3'-cyclic-nucleotide phosphodiesterase (AMP) (periplasm) (EC 3.1.4.16), encoded by WP_030391379.1.
- 3'-AMP + H2O -> Adenosine + Phosphate in the periplasm. 3'-nucleotidase (AMP) (periplasm) (EC 3.1.3.6), encoded by WP_030391379.1.
- 2',3'-Cyclic GMP + H2O -> 3'-GMP + H+ in the periplasm. 2',3'-cyclic-nucleotide phosphodiesterase (GMP) (periplasm) (EC 3.1.4.16), encoded by WP_030391379.1.
- 3'-GMP + H2O -> Guanosine + Phosphate in the periplasm. 3'-nucleotidase (GMP) (periplasm) (EC 3.1.3.6), encoded by WP_030391379.1.
- AMP + ATP <-> 2 ADP in the cytosol. Adenylate kinase (EC 2.7.4.3), encoded by WP_030393309.1.
- AMP + GTP <-> ADP + GDP in the cytosol. Adentylate kinase (GTP) (EC 2.7.4.4), encoded by WP_030393309.1.
- ATP -> CAMP + Diphosphate in the cytosol. Adenylate cyclase (EC 4.6.1.1), encoded by WP_030391560.1 or WP_030393434.1 or WP_030398314.1 or WP_051756121.1 or WP_078879762.1.
- CAMP + H2O -> AMP + H+ in the cytosol. 3',5'-cyclic-nucleotide phosphodiesterase (EC 3.1.4.53), encoded by WP_030396859.1 or WP_063794983.1.
- 2 ATP + H+ -> P1,P4-Bis(5'-adenosyl) tetraphosphate + Diphosphate in the cytosol. Ap4A synthetase (EC 2.7.7), encoded by WP_030393759.1.
- P1,P4-Bis(5'-adenosyl) tetraphosphate + H2O -> 2 ADP + 2 H+ in the cytosol. Ap4A hydrolase (EC 3.6.1.41), encoded by WP_030396380.1 or WP_030397374.1.
- ATP + H+ + H2O -> ITP + Ammonium in the cytosol. ATP amine hydrolysis (spontaneous) (EC 3.5.4.18), spontaneous (no gene).
- AMP + ITP <-> ADP + IDP in the cytosol. Adentylate kinase (ITP), encoded by WP_030393309.1.
- H2O + ITP -> H+ + IDP + Phosphate in the cytosol. Nucleoside-triphosphatase (ITP) (EC 3.6.1.5), encoded by WP_051754852.1.
- H2O + ITP -> H+ + IMP + Diphosphate in the cytosol. Nucleoside triphosphate pyrophosphorylase (itp) (EC 3.6.1.8), encoded by WP_030394222.1.
- Cytosine + H+ + H2O -> Ammonium + Uracil in the cytosol. Cytosine deaminase (EC 3.5.4.1), encoded by WP_030395410.1 or WP_051740515.1.
- H+ + NADH + O2 + Uracil -> NAD+ + Ureidoacrylate peracid in the cytosol. Pyrimidine oxygenase, encoded by WP_030394227.1 and WP_078880509.1.
- H2O + Ureidoacrylate peracid -> Carbamate + H+ + Peroxyaminoacrylate in the cytosol. Peroxyureidoacrylate hydrolase (EC 3.5.1.110), encoded by WP_078880204.1.
- Carbamate + 2 H+ -> CO2 + Ammonium in the cytosol. Carbamate deaminase (EC 4.2.1.104), spontaneous (no gene).
- NADH + Peroxyaminoacrylate -> 3-Aminoacrylate + H2O + NAD+ in the cytosol. Peroxyaminoacrylate reductase, encoded by WP_030397871.1.
- 3-Aminoacrylate + H+ + H2O -> Malonate semialdehyde + Ammonium in the cytosol. 3-aminoacrylate hydrolase (EC 3.5.1.-), encoded by WP_030391977.1 or WP_078880015.1.
- 5-Phospho-alpha-D-ribose 1-diphosphate + Uracil -> Diphosphate + UMP in the cytosol. Uracil phosphoribosyltransferase (EC 2.4.2.9), encoded by upp or WP_030396069.1 or WP_051754877.1.
- H2O + UMP -> Phosphate + Uridine in the cytosol. 5'-nucleotidase (UMP) (EC 3.1.3.5), encoded by WP_030391379.1 or WP_051755210.1.
- ATP + Uridine -> ADP + H+ + UMP in the cytosol. Uridine kinase  ATPUridine (EC 2.7.1.48), encoded by WP_030391183.1 or WP_051754877.1 or WP_051755449.1.
- ATP + UMP <-> ADP + UDP in the cytosol. UMP kinase (EC 2.7.4.4), encoded by pyrH or WP_094745657.1.
- GTP + Uridine -> GDP + H+ + UMP in the cytosol. Uridine kinase (GTP:Uridine) (EC 2.7.1.48), encoded by WP_030391183.1 or WP_051754877.1 or WP_051755449.1.
- ATP + CMP <-> ADP + CDP in the cytosol. Cytidylate kinase (CMP) (EC 2.7.4.25), encoded by WP_094745657.1.
- ATP + CDP <-> ADP + CTP in the cytosol. Nucleoside-diphosphate kinase (ATP:CDP) (EC 2.7.4.6), encoded by WP_030397400.1.
- CTP + H2O -> CDP + H+ + Phosphate in the cytosol. Nucleoside-triphosphatase (CTP) (EC 3.6.1.5), encoded by WP_051754852.1.
- CDP + Reduced thioredoxin -> DCDP + H2O + Oxidized thioredoxin in the cytosol. Ribonucleoside-diphosphate reductase (CDP) (EC 1.17.4.1), encoded by WP_030391110.1 or WP_030392429.1 or WP_030396648.1 or (WP_051741383.1 and WP_051755077.1).
- ATP + DCMP <-> ADP + DCDP in the cytosol. Cytidylate kinase (dCMP) (EC 2.7.4.25), encoded by WP_094745657.1.
- ATP + DCDP <-> ADP + DCTP in the cytosol. Nucleoside-diphosphate kinase (ATP:dCDP) (EC 2.7.4.6), encoded by WP_030397400.1.
- DCTP + H+ + H2O -> DUTP + Ammonium in the cytosol. DCTP deaminase (EC 3.5.4.13), encoded by WP_030392516.1.
- DUTP + H2O -> DUMP + H+ + Diphosphate in the cytosol. DUTP diphosphatase (EC 3.6.1.23), encoded by WP_030396552.1 or WP_030398011.1.
- DUMP + H2O -> Deoxyuridine + Phosphate in the cytosol. 5'-nucleotidase (dUMP) (EC 3.1.3.89), encoded by WP_030391379.1 or WP_051755210.1.
- ATP + Deoxyuridine -> ADP + DUMP + H+ in the cytosol. Deoxyuridine kinase (ATP:Deoxyuridine) (EC 2.7.1.21), encoded by WP_030395306.1 or WP_030396566.1.
- DUMP + 5,10-Methylenetetrahydrofolate -> 7,8-Dihydrofolate + DTMP in the cytosol. Thymidylate synthase (EC 2.1.1.45), encoded by WP_030395176.1 or WP_030397278.1.
- ATP + DTMP <-> ADP + DTDP in the cytosol. DTMP kinase (EC 2.7.4.9), encoded by WP_030392676.1.
- ATP + DTDP <-> ADP + DTTP in the cytosol. Nucleoside-diphosphate kinase (ATP:dTDP) (EC 2.7.4.6), encoded by WP_030397400.1.
- DTTP + H2O -> DTMP + H+ + Diphosphate in the cytosol. Nucleoside triphosphate pyrophosphorylase (dttp) (EC 3.6.1.19), encoded by WP_030398011.1.
- DTMP + H2O -> Phosphate + Thymidine in the cytosol. 5'-nucleotidase (dTMP) (EC 3.1.3.89), encoded by WP_030391379.1 or WP_051755210.1.
- ATP + Thymidine -> ADP + DTMP + H+ in the cytosol. Thymidine kinase (ATP:thymidine) (EC 2.7.1.21), encoded by WP_030395306.1 or WP_030396566.1.
- Phosphate + Thymidine <-> 2-Deoxy-D-ribose 1-phosphate + Thymine in the cytosol. Thymidine phosphorylase (EC 2.4.2.4), encoded by WP_030393393.1.
- Deoxyadenosine + Phosphate <-> 2-Deoxy-D-ribose 1-phosphate + Adenine in the cytosol. Purine-nucleoside phosphorylase (Deoxyadenosine) (EC 2.4.2.1), encoded by WP_030393424.1.
- Deoxyguanosine + Phosphate <-> 2-Deoxy-D-ribose 1-phosphate + Guanine in the cytosol. Purine-nucleoside phosphorylase (Deoxyguanosine) (EC 2.4.2.4), encoded by WP_030393424.1.
- Deoxyinosine + Phosphate <-> 2-Deoxy-D-ribose 1-phosphate + Hypoxanthine in the cytosol. Purine-nucleoside phosphorylase (Deoxyinosine) (EC 2.4.2.4), encoded by WP_030393424.1.
- H2O + Hypoxanthine + NAD+ -> H+ + NADH + Xanthine in the cytosol. Hypoxanthine dehydrogenase (EC 1.17.1.4), encoded by WP_051740354.1 or WP_051754926.1 or (WP_030392057.1 and WP_078879983.1).
- Phosphate + Xanthosine <-> Alpha-D-Ribose 1-phosphate + Xanthine in the cytosol. Purine-nucleoside phosphorylase (Xanthosine) (EC 2.4.2.1), encoded by WP_030393424.1.
- Adenosine + Phosphate <-> Adenine + Alpha-D-Ribose 1-phosphate in the cytosol. Purine-nucleoside phosphorylase (Adenosine) (EC 2.4.2.1), encoded by WP_030393424.1.
- Adenine + H+ + H2O -> Hypoxanthine + Ammonium in the cytosol. Adenine deaminase (EC 3.5.4.2), encoded by WP_030394036.1.
- Hypoxanthine + 5-Phospho-alpha-D-ribose 1-diphosphate -> IMP + Diphosphate in the cytosol. Hypoxanthine phosphoribosyltransferase (Hypoxanthine) (EC 2.4.2.8), encoded by hpt or WP_030397300.1.
- Inosine + Phosphate <-> Hypoxanthine + Alpha-D-Ribose 1-phosphate in the cytosol. Purine-nucleoside phosphorylase (Inosine) (EC 2.4.2.15), encoded by WP_030393424.1.
- Guanosine + Phosphate <-> Guanine + Alpha-D-Ribose 1-phosphate in the cytosol. Purine-nucleoside phosphorylase (Guanosine) (EC 2.4.2.15), encoded by WP_030393424.1.
- Guanine + H+ + H2O -> Ammonium + Xanthine in the cytosol. Guanine deaminase (EC 3.5.4.3), encoded by WP_030393401.1.
- H2O + NAD+ + Xanthine -> H+ + NADH + Urate in the cytosol. Xanthine dehydrogenase (EC 1.17.1.4), encoded by WP_030394451.1 or WP_051740354.1 or WP_051754926.1 or (WP_030392057.1 and WP_078879983.1).
- 5-Phospho-alpha-D-ribose 1-diphosphate + Xanthine -> Diphosphate + Xanthosine 5'-phosphate in the cytosol. Xanthine phosphoribosyltransferase (EC 2.4.2.8), encoded by WP_030397300.1.
- H2O + Xanthosine 5'-phosphate -> Phosphate + Xanthosine in the cytosol. 5'-nucleotidase (XMP) (EC 3.1.3.5), encoded by WP_030391379.1.
- Guanine + 5-Phospho-alpha-D-ribose 1-diphosphate -> GMP + Diphosphate in the cytosol. Guanine phosphoribosyltransferase (EC 2.4.2.8), encoded by WP_030397300.1.
- ATP + GMP <-> ADP + GDP in the cytosol. Guanylate kinase (GMP:ATP) (EC 2.7.4.8), encoded by gmk.
- GMP + H2O -> Guanosine + Phosphate in the cytosol. 5'-nucleotidase (GMP) (EC 3.1.3.5), encoded by WP_030391379.1.
- Adenine + 5-Phospho-alpha-D-ribose 1-diphosphate -> AMP + Diphosphate in the cytosol. Adenine phosphoribosyltransferase (EC 2.4.2.8), encoded by WP_030396035.1.
- ATP + DUDP <-> ADP + DUTP in the cytosol. Nucleoside-diphosphate kinase (ATP:dUDP) (EC 2.7.4.6), encoded by WP_030397400.1.
- DCTP + H2O -> DCMP + H+ + Diphosphate in the cytosol. Nucleoside triphosphate pyrophosphorylase (dctp) (EC 3.6.1.65), encoded by WP_030391150.1 or WP_030398011.1 or WP_051743065.1 or WP_051755758.1.
- DCMP + H2O -> Deoxycytidine + Phosphate in the cytosol. 5'-nucleotidase (dCMP) (EC 3.1.3.89), encoded by WP_030391379.1.
- Deoxycytidine + H+ + H2O -> Deoxyuridine + Ammonium in the cytosol. Deoxycytidine deaminase (EC 3.5.4.5), no gene assigned.
- CTP + H2O -> CMP + H+ + Diphosphate in the cytosol. Nucleoside triphosphate pyrophosphorylase (ctp) (EC 3.6.1.8), encoded by WP_030391150.1 or WP_030398011.1 or WP_051743065.1 or WP_051755758.1.
- CTP + Flavodoxin (reduced) - obsolete -> DCTP + H2O + Flavodoxin (oxidized) - obsolete in the cytosol. Ribonucleoside-triphosphate reductase (CTP) (flavodoxin), no gene assigned.
- 2 GTP -> 2 Diphosphate + Cyclic diguanosine monophosphate in the cytosol. Diguanylate cyclase, encoded by WP_030393724.1 or WP_030395168.1 or WP_030397583.1 or WP_051740216.1 or WP_051754885.1 or WP_051755271.1.
- GTP + 2 H2O -> GMP + 2 H+ + 2 Phosphate in the cytosol. GTP diphosphohydrolase (EC 3.6.1.5), encoded by WP_030396036.1.
- GTP + H+ + H2O -> Ammonium + XTP in the cytosol. GTP amine hydrolysis (spontaneous), spontaneous (no gene).
- H2O + XTP -> H+ + Diphosphate + Xanthosine 5'-phosphate in the cytosol. Nucleoside triphosphate pyrophosphorylase (xtp) (EC 3.6.1.66), encoded by WP_030394222.1.
- GTP -> 3',5'-Cyclic GMP + Diphosphate in the cytosol. Guanylate cyclase (EC 4.6.1.2), encoded by WP_030391560.1 or WP_030398314.1.
- 3',5'-Cyclic GMP + H2O -> GMP + H+ in the cytosol. 3',5'-cyclic-nucleotide phosphodiesterase (EC 3.1.4.35), encoded by WP_030396859.1 or WP_063794983.1.
- H2O + 5-Phosphoguanylyl(3->5)guanosine -> 2 GMP + H+ in the cytosol. Linear diguanylate phosphodiesterase, no gene assigned.
- ATP + GDP <-> ADP + GTP in the cytosol. Nucleoside-diphosphate kinase (ATP:GDP) (EC 2.7.4.6), encoded by WP_030397400.1.
- ATP + UDP <-> ADP + UTP in the cytosol. Nucleoside-diphosphate kinase (ATP:UDP) (EC 2.7.4.6), encoded by WP_030397400.1.
- H2O + UTP -> H+ + Diphosphate + UMP in the cytosol. Nucleoside triphosphate pyrophosphorylase (utp) (EC 3.6.1.8), encoded by WP_030398011.1.
- ATP + H+ + Nicotinate D-ribonucleotide <-> Deamino-NAD+ + Diphosphate in the cytosol. Nicotinate-nucleotide adenylyltransferase (EC 2.7.7.18), encoded by WP_030397433.1.
- H2O + Xanthosine 5'-phosphate -> Phosphate + Xanthosine in the periplasm. 5'-nucleotidase (XMP) (EC 3.1.3.5), encoded by WP_051756784.1.
- H2O + IMP -> Inosine + Phosphate in the periplasm. 5'-nucleotidase (IMP) (EC 3.1.3.5), encoded by WP_051756784.1.
- H2O + UMP -> Phosphate + Uridine in the periplasm. 5'-nucleotidase (UMP) (EC 3.1.3.5), encoded by WP_051756784.1.
- DCMP + H2O -> Deoxycytidine + Phosphate in the periplasm. 5'-nucleotidase (dCMP) (EC 3.1.3.89), encoded by WP_051756784.1.
- CMP + H2O -> Cytidine + Phosphate in the cytosol. 5'-nucleotidase (CMP) (EC 3.1.3.91), encoded by WP_030391379.1.
- Cytidine + H+ + H2O -> Ammonium + Uridine in the cytosol. Cytidine deaminase (EC 3.5.4.5), encoded by WP_030393392.1.
- ATP + Cytidine -> ADP + CMP + H+ in the cytosol. ATP:cytidine 5'-phosphotransferase (EC 2.7.1.48), encoded by WP_030391183.1 or WP_051754877.1 or WP_051755449.1.
- Cytidine + GTP -> CMP + GDP + H+ in the cytosol. Cytidine kinase (GTP) (EC 2.7.1.48), encoded by WP_030391183.1 or WP_051754877.1 or WP_051755449.1.
- CMP + H2O -> Cytidine + Phosphate in the periplasm. 5'-nucleotidase (CMP) (EC 3.1.3.91), encoded by WP_051756784.1.
- DTMP + H2O -> Phosphate + Thymidine in the periplasm. 5'-nucleotidase (dTMP) (EC 3.1.3.89), encoded by WP_051756784.1.
- DAMP + H2O -> Deoxyadenosine + Phosphate in the periplasm. 5'-nucleotidase (dAMP) (EC 3.1.3.89), encoded by WP_051756784.1.
- AMP + H2O -> Adenosine + Phosphate in the cytosol. 5'-nucleotidase (AMP) (EC 3.1.3.5), encoded by WP_030391379.1.
- Adenosine + H+ + H2O -> Inosine + Ammonium in the cytosol. Adenosine deaminase (EC 3.5.4.4), encoded by WP_030397014.1 or WP_051742577.1 or WP_051755241.1.
- Adenosine + ATP -> ADP + AMP + H+ in the cytosol. Adenosine kinase (EC 2.7.1.74), encoded by WP_030391516.1 or WP_030393309.1.
- AMP + H2O -> Adenosine + Phosphate in the periplasm. 5'-nucleotidase (AMP) (EC 3.1.3.5), encoded by WP_051756784.1.
- DGMP + H2O -> Deoxyguanosine + Phosphate in the periplasm. 5'-nucleotidase (dGMP) (EC 3.1.3.89), encoded by WP_051756784.1.
- GMP + H2O -> Guanosine + Phosphate in the periplasm. 5'-nucleotidase (GMP) (EC 3.1.3.5), encoded by WP_051756784.1.
- GTP + H2O -> GDP + H+ + Phosphate in the cytosol. Nucleoside-triphosphatase (GTP) (EC 3.6.5.6), encoded by WP_051754852.1.
- GTP + H2O -> GMP + H+ + Diphosphate in the cytosol. Nucleoside triphosphate pyrophosphorylase (gtp) (EC 3.6.1.8), encoded by WP_030398011.1 or WP_051755957.1 or WP_078879925.1.
- ATP + H2O -> AMP + H+ + Diphosphate in the cytosol. Nucleoside triphosphate pyrophosphorylase (atp) (EC 3.6.1.8), encoded by WP_030398011.1.
- GTP + H2O -> Guanosine + Inorganic triphosphate in the cytosol. Nucleoside triphosphate tripolyhydrolase, encoded by WP_030395817.1.
- ADP + Reduced thioredoxin -> DADP + H2O + Oxidized thioredoxin in the cytosol. Ribonucleoside-diphosphate reductase (ADP) (EC 1.17.4.1), encoded by WP_030391110.1 or WP_030392429.1 or WP_030396648.1 or (WP_051741383.1 and WP_051755077.1).
- ATP + DAMP <-> ADP + DADP in the cytosol. Deoxyadenylate kinase (EC 2.7.4.3), encoded by WP_030392436.1 or WP_030393309.1.
- ATP + DADP <-> ADP + DATP in the cytosol. Nucleoside-diphosphate kinase (ATP:dADP) (EC 2.7.4.6), encoded by WP_030397400.1.
- DATP + H2O -> DAMP + H+ + Diphosphate in the cytosol. Nucleoside triphosphate pyrophosphorylase (datp) (EC 3.6.1.19), encoded by WP_030398011.1 or WP_078880200.1.
- DAMP + H2O -> Deoxyadenosine + Phosphate in the cytosol. 5'-nucleotidase (dAMP) (EC 3.1.3.89), encoded by WP_030391379.1.
- Deoxyadenosine + H+ + H2O -> Deoxyinosine + Ammonium in the cytosol. Deoxyadenosine deaminase (EC 3.5.4.4), encoded by WP_030397014.1 or WP_051742577.1.
- GDP + Reduced thioredoxin -> DGDP + H2O + Oxidized thioredoxin in the cytosol. Ribonucleoside-diphosphate reductase (GDP) (EC 1.17.4.1), encoded by WP_030391110.1 or WP_030392429.1 or WP_030396648.1 or (WP_051741383.1 and WP_051755077.1).
- ATP + DGMP <-> ADP + DGDP in the cytosol. Deoxyguanylate kinase (dGMP:ATP) (EC 2.7.4.8), encoded by gmk.
- ATP + DGDP <-> ADP + DGTP in the cytosol. Nucleoside-diphosphate kinase (ATP:dGDP) (EC 2.7.4.6), encoded by WP_030397400.1.
- DGTP + H2O -> DGMP + H+ + Diphosphate in the cytosol. Nucleoside triphosphate pyrophosphorylase (dgtp) (EC 3.6.1.19), encoded by WP_030398011.1 or WP_051755957.1 or WP_078879925.1.
- DGMP + H2O -> Deoxyguanosine + Phosphate in the cytosol. 5'-nucleotidase (dGMP) (EC 3.1.3.89), encoded by WP_030391379.1.
- DGTP + H2O -> Deoxyguanosine + Inorganic triphosphate in the cytosol. Nucleoside triphosphate tripolyhydrolase (EC 3.1.5.1), encoded by WP_030395817.1.
- Reduced thioredoxin + UDP -> DUDP + H2O + Oxidized thioredoxin in the cytosol. Ribonucleoside-diphosphate reductase (UDP) (EC 1.17.4.1), encoded by WP_030391110.1 or WP_030392429.1 or WP_030396648.1 or (WP_051741383.1 and WP_051755077.1).

Subsystem: Nucleotide Salvage Pathway